A KEGG organism pathway
Organism: Pediococcus acidilactici (Prokaryotes > Bacteria > Bacilli > Pediococcus)
Genes are placed on KEGG's reference pathway by orthology. The organism may not use every step.

Reaction sequence 1:
1. 5-Phospho-alpha-D-ribose 1-diphosphate + L-Glutamine => 5-Phosphoribosylamine. 5-Phosphoribosylamine + Diphosphate + L-Glutamate <=> L-Glutamine + 5-Phospho-alpha-D-ribose 1-diphosphate + H2O (R01072, EC 2.4.2.14). Catalysed by amidophosphoribosyltransferase: A4V11_01965.
2. 5-Phosphoribosylamine => 5'-Phosphoribosylglycinamide. ATP + 5-Phosphoribosylamine + Glycine <=> ADP + Orthophosphate + 5'-Phosphoribosylglycinamide (R04144, EC 6.3.4.13). Catalysed by phosphoribosylamine---glycine ligase: A4V11_01945.
3. 5'-Phosphoribosylglycinamide => 5'-Phosphoribosyl-N-formylglycinamide. 10-Formyltetrahydrofolate + 5'-Phosphoribosylglycinamide <=> Tetrahydrofolate + 5'-Phosphoribosyl-N-formylglycinamide (R04325, EC 2.1.2.2). Catalysed by phosphoribosylglycinamide formyltransferase 1: A4V11_01955.
4. 5'-Phosphoribosyl-N-formylglycinamide => 2-(Formamido)-N1-(5'-phosphoribosyl)acetamidine. ATP + 5'-Phosphoribosyl-N-formylglycinamide + L-Glutamine + H2O <=> ADP + Orthophosphate + 2-(Formamido)-N1-(5'-phosphoribosyl)acetamidine + L-Glutamate (R04463, EC 6.3.5.3). Catalysed by phosphoribosylformylglycinamidine synthase subunit PurS: A4V11_01980; phosphoribosylformylglycinamidine synthase subunit PurQ / glutaminase: A4V11_01975; phosphoribosylformylglycinamidine synthase subunit PurL: A4V11_01970.
5. 2-(Formamido)-N1-(5'-phosphoribosyl)acetamidine => Aminoimidazole ribotide. ATP + 2-(Formamido)-N1-(5'-phosphoribosyl)acetamidine <=> ADP + Orthophosphate + Aminoimidazole ribotide (R04208, EC 6.3.3.1). Catalysed by phosphoribosylformylglycinamidine cyclo-ligase: A4V11_01960.
6. Aminoimidazole ribotide => 5-Carboxyamino-1-(5-phospho-D-ribosyl)imidazole. ATP + Aminoimidazole ribotide + HCO3- <=> ADP + Orthophosphate + 5-Carboxyamino-1-(5-phospho-D-ribosyl)imidazole (R07404, EC 6.3.4.18). Catalysed by 5-(carboxyamino)imidazole ribonucleotide synthase: A4V11_01990, A4V11_04060.
7. 5-Carboxyamino-1-(5-phospho-D-ribosyl)imidazole <=> 1-(5-Phospho-D-ribosyl)-5-amino-4-imidazolecarboxylate (R07405, EC 5.4.99.18). Catalysed by 5-(carboxyamino)imidazole ribonucleotide mutase: A4V11_01995.
8. 1-(5-Phospho-D-ribosyl)-5-amino-4-imidazolecarboxylate <=> 1-(5'-Phosphoribosyl)-5-amino-4-(N-succinocarboxamide)-imidazole. ATP + 1-(5-Phospho-D-ribosyl)-5-amino-4-imidazolecarboxylate + L-Aspartate <=> ADP + Orthophosphate + 1-(5'-Phosphoribosyl)-5-amino-4-(N-succinocarboxamide)-imidazole (R04591, EC 6.3.2.6). Catalysed by phosphoribosylaminoimidazole-succinocarboxamide synthase: A4V11_01985.
9. 1-(5'-Phosphoribosyl)-5-amino-4-(N-succinocarboxamide)-imidazole <=> 1-(5'-Phosphoribosyl)-5-amino-4-imidazolecarboxamide. 1-(5'-Phosphoribosyl)-5-amino-4-(N-succinocarboxamide)-imidazole <=> Fumarate + 1-(5'-Phosphoribosyl)-5-amino-4-imidazolecarboxamide (R04559, EC 4.3.2.2). Catalysed by adenylosuccinate lyase: A4V11_03155.
10. 1-(5'-Phosphoribosyl)-5-amino-4-imidazolecarboxamide => 1-(5'-Phosphoribosyl)-5-formamido-4-imidazolecarboxamide. 10-Formyltetrahydrofolate + 1-(5'-Phosphoribosyl)-5-amino-4-imidazolecarboxamide <=> Tetrahydrofolate + 1-(5'-Phosphoribosyl)-5-formamido-4-imidazolecarboxamide (R04560, EC 2.1.2.3). Catalysed by phosphoribosylaminoimidazolecarboxamide formyltransferase / IMP cyclohydrolase: purH (A4V11_01950).
11. 1-(5'-Phosphoribosyl)-5-formamido-4-imidazolecarboxamide <=> IMP. IMP + H2O <=> 1-(5'-Phosphoribosyl)-5-formamido-4-imidazolecarboxamide (R01127, EC 3.5.4.10). Catalysed by phosphoribosylaminoimidazolecarboxamide formyltransferase / IMP cyclohydrolase: purH.

Reaction sequence 2:
1. IMP => Xanthosine 5'-phosphate. IMP + NAD+ + H2O <=> Xanthosine 5'-phosphate + NADH + H+ (R01130, EC 1.1.1.205). Catalysed by IMP dehydrogenase: A4V11_06055.
2. Xanthosine 5'-phosphate => GMP. ATP + Xanthosine 5'-phosphate + Ammonia <=> AMP + Diphosphate + GMP (R01230, EC 6.3.5.2). Catalysed by GMP synthase (glutamine-hydrolysing): A4V11_08840. Alternatively: ATP + Xanthosine 5'-phosphate + L-Glutamine + H2O <=> AMP + Diphosphate + GMP + L-Glutamate (R01231, EC 6.3.5.2). Catalysed by GMP synthase (glutamine-hydrolysing): A4V11_08840.
3. GMP <=> GDP. ATP + GMP <=> ADP + GDP (R00332, EC 2.7.4.8). Catalysed by guanylate kinase: A4V11_01050, A4V11_08735.
4. GDP <=> GTP. ATP + GDP <=> ADP + GTP (R00330, EC 2.7.4.6). Catalysed by nucleoside-diphosphate kinase: A4V11_02060, A4V11_05710.

Reaction sequence 3:
1. IMP => N6-(1,2-Dicarboxyethyl)-AMP. GTP + IMP + L-Aspartate <=> GDP + Orthophosphate + N6-(1,2-Dicarboxyethyl)-AMP (R01135, EC 6.3.4.4). Catalysed by adenylosuccinate synthase: A4V11_03160.
2. N6-(1,2-Dicarboxyethyl)-AMP => AMP. N6-(1,2-Dicarboxyethyl)-AMP <=> Fumarate + AMP (R01083, EC 4.3.2.2). Catalysed by adenylosuccinate lyase: A4V11_03155.
3. AMP <=> ADP. ATP + AMP <=> 2 ADP (R00127, EC 2.7.4.3). Catalysed by adenylate kinase: A4V11_04440.
4. ADP <=> ATP. ATP + NDP <=> ADP + Nucleoside triphosphate (R00331, EC 2.7.4.6). Catalysed by nucleoside-diphosphate kinase: A4V11_02060, A4V11_05710.

Reaction sequence 4:
1. ADP => dADP. dADP + Thioredoxin disulfide + H2O <=> Thioredoxin + ADP (R02017, EC 1.17.4.1). Catalysed by ribonucleoside-diphosphate reductase alpha chain: A4V11_04850; ribonucleoside-diphosphate reductase beta chain: A4V11_04855.
2. dADP <=> dATP. ATP + dADP <=> ADP + dATP (R01137, EC 2.7.4.6). Catalysed by nucleoside-diphosphate kinase: A4V11_02060, A4V11_05710.
3. New starting compound: GDP => dGDP. dGDP + Thioredoxin disulfide + H2O <=> GDP + Thioredoxin (R02019, EC 1.17.4.1). Catalysed by ribonucleoside-diphosphate reductase alpha chain: A4V11_04850; ribonucleoside-diphosphate reductase beta chain: A4V11_04855.
4. dGDP <=> dGTP. ATP + dGDP <=> ADP + dGTP (R01857, EC 2.7.4.6). Catalysed by nucleoside-diphosphate kinase: A4V11_02060, A4V11_05710.
5. New starting compound: CDP => dCDP. dCDP + Thioredoxin disulfide + H2O <=> Thioredoxin + CDP (R02024, EC 1.17.4.1). Catalysed by ribonucleoside-diphosphate reductase alpha chain: A4V11_04850; ribonucleoside-diphosphate reductase beta chain: A4V11_04855.
6. dCDP => dCTP. ATP + dCDP <=> ADP + dCTP (R02326, EC 2.7.4.6). Catalysed by nucleoside-diphosphate kinase: A4V11_02060, A4V11_05710.
7. New starting compound: UDP => dUDP. dUDP + Thioredoxin disulfide + H2O <=> Thioredoxin + UDP (R02018, EC 1.17.4.1). Catalysed by ribonucleoside-diphosphate reductase alpha chain: A4V11_04850; ribonucleoside-diphosphate reductase beta chain: A4V11_04855.
8. dUDP => dUTP. ATP + dUDP <=> ADP + dUTP (R02331, EC 2.7.4.6). Catalysed by nucleoside-diphosphate kinase: A4V11_02060, A4V11_05710.

Reaction sequence 5 (genes listed for only part of it):
1. GMP => Guanosine. Reaction R01227. No gene is listed for this step.
2. Guanosine <=> Guanine. Guanosine + Orthophosphate <=> Guanine + alpha-D-Ribose 1-phosphate (R02147, EC 2.4.2.1). Catalysed by purine-nucleoside phosphorylase: A4V11_07640.
3. Guanine => Xanthine. Guanine + H2O <=> Xanthine + Ammonia (R01676, EC 3.5.4.3). Catalysed by guanine deaminase: A4V11_05735.
4. Xanthine => Urate. Reaction R02103 or R02107. No gene is listed for this step.

Further reactions:
  Inosine <=> Hypoxanthine. Inosine + Orthophosphate <=> Hypoxanthine + alpha-D-Ribose 1-phosphate (R01863, EC 2.4.2.1). Catalysed by purine-nucleoside phosphorylase: A4V11_07640.
  D-Ribose 5-phosphate => 5-Phospho-alpha-D-ribose 1-diphosphate. ATP + D-Ribose 5-phosphate <=> AMP + 5-Phospho-alpha-D-ribose 1-diphosphate (R01049, EC 2.7.6.1). Catalysed by ribose-phosphate pyrophosphokinase: A4V11_02775, A4V11_08210.
  1-(5'-Phosphoribosyl)-5-amino-4-imidazolecarboxamide <=> 5-Amino-4-imidazolecarboxyamide. 1-(5'-Phosphoribosyl)-5-amino-4-imidazolecarboxamide + Diphosphate <=> 5-Amino-4-imidazolecarboxyamide + 5-Phospho-alpha-D-ribose 1-diphosphate (R04378, EC 2.4.2.7). Catalysed by adenine phosphoribosyltransferase: A4V11_02585.
  Adenine => Hypoxanthine. Adenine + H2O <=> Hypoxanthine + Ammonia (R01244, EC 3.5.4.2). Catalysed by adenine deaminase: A4V11_08720; adenine deaminase: A4V11_08710.
  Hypoxanthine => IMP. IMP + Diphosphate <=> Hypoxanthine + 5-Phospho-alpha-D-ribose 1-diphosphate (R01132, EC 2.4.2.8). Catalysed by hypoxanthine phosphoribosyltransferase: A4V11_05150.
  Adenine <=> Deoxyadenosine. Deoxyadenosine + Orthophosphate <=> Adenine + 2-Deoxy-D-ribose 1-phosphate (R02557, EC 2.4.2.1). Catalysed by purine-nucleoside phosphorylase: A4V11_07640.
  dAMP <=> dADP. ATP + dAMP <=> ADP + dADP (R01547, EC 2.7.4.3). Catalysed by adenylate kinase: A4V11_04440.
  Deoxyinosine <=> Hypoxanthine. Deoxyinosine + Orthophosphate <=> Hypoxanthine + 2-Deoxy-D-ribose 1-phosphate (R02748, EC 2.4.2.1). Catalysed by purine-nucleoside phosphorylase: A4V11_07640.
  AMP <=> Adenine. AMP + Diphosphate <=> Adenine + 5-Phospho-alpha-D-ribose 1-diphosphate (R00190, EC 2.4.2.7). Catalysed by adenine phosphoribosyltransferase: A4V11_02585.
  Adenosine <=> Adenine. Adenosine + Orthophosphate <=> Adenine + alpha-D-Ribose 1-phosphate (R01561, EC 2.4.2.1). Catalysed by purine-nucleoside phosphorylase: A4V11_07640.
  Xanthine => Xanthosine 5'-phosphate. Xanthosine 5'-phosphate + Diphosphate <=> Xanthine + 5-Phospho-alpha-D-ribose 1-diphosphate (R02142, EC 2.4.2.22, 2.4.2.8). Catalysed by hypoxanthine phosphoribosyltransferase: A4V11_05150; xanthine phosphoribosyltransferase: A4V11_04065.
  Xanthosine <=> Xanthine. Xanthosine + Orthophosphate <=> Xanthine + alpha-D-Ribose 1-phosphate (R02297, EC 2.4.2.1). Catalysed by purine-nucleoside phosphorylase: A4V11_07640.
  Allantoate => (S)-Ureidoglycine. Allantoate + H2O <=> (S)-Ureidoglycine + Ammonia + CO2 (R02423, EC 3.5.3.9). Catalysed by allantoate deiminase: A4V11_02050.
  Carbamoyl phosphate => HCO3- + Ammonia. ATP + Ammonia + HCO3- <=> ADP + Carbamoyl phosphate + H2O (R00150, EC 2.7.2.2). Catalysed by carbamate kinase: A4V11_07025.
  P1,P4-Bis(5'-adenosyl)tetraphosphate => ATP. P1,P4-Bis(5'-adenosyl)tetraphosphate + H2O <=> ATP + AMP (R00184, EC 3.6.1.17). Catalysed by bis(5'-nucleosidyl)-tetraphosphatase: A4V11_08730.
  ATP => dATP. ATP + Formate <=> dATP + CO2 + H2O (R11634, EC 1.1.98.6). Catalysed by ribonucleoside-triphosphate reductase (formate): A4V11_09320.
  GMP => IMP. IMP + Ammonia + NADP+ <=> GMP + NADPH + H+ (R01134, EC 1.7.1.7). Catalysed by GMP reductase: A4V11_09860.
  Guanine => GMP. GMP + Diphosphate <=> Guanine + 5-Phospho-alpha-D-ribose 1-diphosphate (R01229, EC 2.4.2.22, 2.4.2.8). Catalysed by hypoxanthine phosphoribosyltransferase: A4V11_05150; xanthine phosphoribosyltransferase: A4V11_04065.
  dGTP => dGMP. dGTP + H2O <=> dGMP + Diphosphate (R01855, EC 3.6.1.-). Catalysed by XTP/dITP diphosphohydrolase: A4V11_01755, A4V11_03210.
  dGMP <=> dGDP. ATP + dGMP <=> ADP + dGDP (R02090, EC 2.7.4.8). Catalysed by guanylate kinase: A4V11_01050, A4V11_08735.
  N6-Succino-2-amino-2'-deoxyadenylate => dZMP. N6-Succino-2-amino-2'-deoxyadenylate <=> dZMP + Fumarate (R12851, EC 4.3.2.2). Catalysed by adenylosuccinate lyase: A4V11_03155.
  dZMP => dZDP. dZMP + ATP <=> dZDP + ADP (R12852, EC 2.7.4.8). Catalysed by guanylate kinase: A4V11_01050, A4V11_08735.
  dZDP => dZTP. dZDP + ATP <=> dZTP + ADP (R12853, EC 2.7.4.6). Catalysed by nucleoside-diphosphate kinase: A4V11_02060, A4V11_05710.
  Deoxyguanosine <=> Guanine. Deoxyguanosine + Orthophosphate <=> Guanine + 2-Deoxy-D-ribose 1-phosphate (R01969, EC 2.4.2.1). Catalysed by purine-nucleoside phosphorylase: A4V11_07640.
  GTP => Guanosine 3'-diphosphate 5'-triphosphate. ATP + GTP <=> AMP + Guanosine 3'-diphosphate 5'-triphosphate (R00429, EC 2.7.6.5). Catalysed by GTP diphosphokinase / guanosine-3',5'-bis(diphosphate) 3'-diphosphatase: A4V11_02420; GTP pyrophosphokinase: A4V11_05805, A4V11_02950.
  Guanosine 3'-diphosphate 5'-triphosphate <=> Guanosine 3',5'-bis(diphosphate). Guanosine 3'-diphosphate 5'-triphosphate + H2O <=> Guanosine 3',5'-bis(diphosphate) + Orthophosphate (R03409, EC 3.6.1.11, 3.6.1.40). Catalysed by exopolyphosphatase / guanosine-5'-triphosphate,3'-diphosphate pyrophosphatase: A4V11_07870.
  Guanosine 3',5'-bis(diphosphate) <=> GDP. Guanosine 3',5'-bis(diphosphate) + H2O <=> GDP + Diphosphate (R00336, EC 3.1.7.2). Catalysed by GTP diphosphokinase / guanosine-3',5'-bis(diphosphate) 3'-diphosphatase: A4V11_02420.
  GTP => P1,P4-Bis(5'-guanosyl) tetraphosphate. P1,P4-Bis(5'-guanosyl) tetraphosphate + H2O <=> GTP + GMP (R01232, EC 3.6.1.17). Catalysed by bis(5'-nucleosidyl)-tetraphosphatase: A4V11_08730.
  GTP => dGTP. GTP + Formate <=> dGTP + CO2 + H2O (R11633, EC 1.1.98.6). Catalysed by ribonucleoside-triphosphate reductase (formate): A4V11_09320.
  IDP <=> ITP. ATP + IDP <=> ADP + ITP (R00722, EC 2.7.4.6). Catalysed by nucleoside-diphosphate kinase: A4V11_02060, A4V11_05710.
  ITP => IMP. ITP + H2O <=> IMP + Diphosphate (R00720, EC 3.6.1.66). Catalysed by XTP/dITP diphosphohydrolase: A4V11_01755, A4V11_03210.
  ADP-ribose => D-Ribose 5-phosphate. ADP-ribose + H2O <=> AMP + D-Ribose 5-phosphate (R01054, EC 3.6.1.13, 3.6.1.-). Catalysed by ADP-ribose diphosphatase: A4V11_02820.
  alpha-D-Ribose 1-phosphate <=> D-Ribose 5-phosphate (R01057, EC 5.4.2.2, 5.4.2.7). Catalysed by phosphoglucomutase: A4V11_09015; phosphopentomutase: A4V11_07635.
  P1,P4-Bis(5'-xanthosyl) tetraphosphate => XTP. P1,P4-Bis(5'-xanthosyl) tetraphosphate + H2O <=> XTP + Xanthosine 5'-phosphate (R02805, EC 3.6.1.17). Catalysed by bis(5'-nucleosidyl)-tetraphosphatase: A4V11_08730.
  XTP => Xanthosine 5'-phosphate. XTP + H2O <=> Xanthosine 5'-phosphate + Diphosphate (R02720, EC 3.6.1.66). Catalysed by XTP/dITP diphosphohydrolase: A4V11_01755, A4V11_03210.
  dIDP <=> dITP. ATP + dIDP <=> ADP + dITP (R03530, EC 2.7.4.6). Catalysed by nucleoside-diphosphate kinase: A4V11_02060, A4V11_05710.
  dITP => 2'-Deoxyinosine 5'-phosphate. dITP + H2O <=> 2'-Deoxyinosine 5'-phosphate + Diphosphate (R03531, EC 3.6.1.66). Catalysed by XTP/dITP diphosphohydrolase: A4V11_01755, A4V11_03210.

The pathway described above: Purine metabolism - Pediococcus acidilactici
KEGG pathway paci00230
Class: Metabolism > Nucleotide metabolism

Modules complete in this genome:
  De novo purine biosynthesis, PRPP + glutamine => IMP (M00048)
  Adenine ribonucleotide biosynthesis, IMP => ADP,ATP (M00049)
  Guanine ribonucleotide biosynthesis, IMP => GDP,GTP (M00050)
  Deoxyribonucleotide biosynthesis, ADP/GDP/CDP/UDP => dATP/dGTP/dCTP/dUTP (M00053)
  PRPP biosynthesis, ribose-5P => PRPP (M00005)
